Organism: Cupriavidus agavae. Proteins placed by automatic annotation (unreviewed entries).

Member: phosphogluconate dehydratase (EC 4.2.1.12). Genes: edd (EV147_4290, A0A4Q7RF22), edd (EV147_1606, A0A4Q7S9C7)
  6-phospho-D-gluconate = 2-dehydro-3-deoxy-6-phospho-D-gluconate + H2O [RHEA:17277]

Pathway: Entner-Doudoroff pathway (carbohydrate metabolism) in Cupriavidus agavae.
